Organism: Streptomyces melanosporofaciens. Proteins placed by automatic annotation (unreviewed entries).

Sub-pathway: L-seryl-tRNA(Sec) from L-serine and tRNA(Sec)
Step 1 of 1: serine--tRNA ligase (EC 6.1.1.11). Genes: serS (SAMN04490356_3344, A0A1H4QRC9)
  tRNA(Ser) + L-serine + ATP = L-seryl-tRNA(Ser) + AMP + diphosphate + H(+) [RHEA:12292]
  tRNA(Sec) + L-serine + ATP = L-seryl-tRNA(Sec) + AMP + diphosphate + H(+) [RHEA:42580]

Pathway: selenocysteinyl-tRNA(Sec) biosynthesis (aminoacyl-trna biosynthesis) in Streptomyces melanosporofaciens.
